Organism: Vibrio galatheae. Proteins placed by automatic annotation (unreviewed entries).

Sub-pathway: pyridoxal 5'-phosphate from pyridoxine 5'-phosphate
Step 1 of 1: pyridoxal 5'-phosphate synthase (EC 1.4.3.5). Genes: pdxH (TW81_02985, A0A0F4NNV3)
  pyridoxine 5'-phosphate + O2 = pyridoxal 5'-phosphate + H2O2 [RHEA:15149]
  pyridoxamine 5'-phosphate + O2 + H2O = pyridoxal 5'-phosphate + H2O2 + NH4(+) [RHEA:15817]

Pathway: pyridoxal 5'-phosphate salvage (cofactor metabolism) in Vibrio galatheae.
